A KEGG organism pathway
Organism: Vibrio aquimaris (Prokaryotes > Bacteria > other Gammaproteobacteria > Vibrio)
The steps and any description are KEGG's general ones. This genome's genes are matched to them by orthology.

[Reaction sequence 1]
Step 1: Acetyl-CoA <=> Acetyl phosphate. Acetyl-CoA + Orthophosphate <=> CoA + Acetyl phosphate (R00230, EC 2.3.1.8). Catalysed by phosphate acetyltransferase: pta (FIV01_09345).
Step 2: Acetyl phosphate <=> Acetate. ATP + Acetate <=> ADP + Acetyl phosphate (R00315, EC 2.7.2.1). Catalysed by acetate kinase: ackA1 (FIV01_09340), ackA2 (FIV01_14820).

[Further reactions]
L-Cysteine => 3-Sulfino-L-alanine. L-Cysteine + Oxygen <=> 3-Sulfino-L-alanine (R00893, EC 1.13.11.20). Catalysed by cysteine dioxygenase: cdoA (FIV01_19485).
L-Cysteate => Taurine. L-Cysteate <=> Taurine + CO2 (R01682, EC 4.1.1.15). Catalysed by glutamate decarboxylase: gadB (FIV01_06820).
L-Glutamate => 2-Oxoglutarate. L-Glutamate + NAD+ + H2O <=> 2-Oxoglutarate + Ammonia + NADH + H+ (R00243, EC 1.4.1.2). Catalysed by glutamate dehydrogenase: gdhB (FIV01_07130).
Taurine => 5-L-Glutamyl-taurine. (5-L-Glutamyl)-peptide + Taurine <=> Peptide + 5-L-Glutamyl-taurine (R01687, EC 2.3.2.2). Catalysed by gamma-glutamyltranspeptidase / glutathione hydrolase: ggt (FIV01_14085).
Taurine + Pyruvate <=> Sulfoacetaldehyde + L-Alanine (R05652, EC 2.6.1.77). Catalysed by taurine-pyruvate aminotransferase: tpa (FIV01_09475).
L-Alanine <=> Pyruvate. L-Alanine + NAD+ + H2O <=> Pyruvate + Ammonia + NADH + H+ (R00396, EC 1.4.1.1). Catalysed by alanine dehydrogenase: ald (FIV01_09330).
3-Sulfino-L-alanine => Hypotaurine. 3-Sulfino-L-alanine <=> Hypotaurine + CO2 (R02466, EC 4.1.1.15). Catalysed by glutamate decarboxylase: gadB.

[Compounds on the reference map, across all species]
Pyruvate; Acetyl-CoA; L-Glutamate; 2-Oxoglutarate; Acetate; L-Alanine; Acetaldehyde; Sulfite; L-Cysteine; Acetyl phosphate; Taurine; L-Cysteate; Hypotaurine; Sulfoacetaldehyde; 3-Sulfino-L-alanine; Cysteamine; Taurocyamine; N-Phosphotaurocyamine; Taurocholate; 2-Hydroxyethanesulfonate; 5-L-Glutamyl-taurine; Aminoacetaldehyde; Sulfoacetate; Sulfoacetyl-CoA

This pathway is Taurine and hypotaurine metabolism - Vibrio aquimaris.
KEGG pathway vaq00430
Class: Metabolism > Metabolism of other amino acids

[Modules complete in this genome]
Phosphate acetyltransferase-acetate kinase pathway, acetyl-CoA => acetate (M00579)

[Related pathways]
Cysteine and methionine metabolism; Cyanoamino acid metabolism; Glutathione metabolism; Pyruvate metabolism; Sulfur metabolism
